Pathway: Pyruvate metabolism - Bacteroides faecium
KEGG pathway bfc00620
Organism: Bacteroides faecium (Prokaryotes > Bacteria > Bacteroidota > Bacteroides)
The steps and any description are KEGG's general ones. This genome's genes are matched to them by orthology.
Class: Metabolism > Carbohydrate metabolism

[Pyruvate oxidation, pyruvate => acetyl-CoA (module M00307, complete in this genome)]
(1) Pyruvate + Thiamin diphosphate => 2-(alpha-Hydroxyethyl)thiamine diphosphate. Reaction R00014. No gene is listed for this step.
(2) 2-(alpha-Hydroxyethyl)thiamine diphosphate + Enzyme N6-(lipoyl)lysine => [Dihydrolipoyllysine-residue acetyltransferase] S-acetyldihydrolipoyllysine + Thiamin diphosphate. Reaction R03270. No gene is listed for this step.
(3) [Dihydrolipoyllysine-residue acetyltransferase] S-acetyldihydrolipoyllysine <=> Acetyl-CoA + Enzyme N6-(dihydrolipoyl)lysine. Reaction R02569. No gene is listed for this step.
Alternative to steps 1-3: Pyruvate => Acetyl-CoA. Pyruvate + CoA + NAD+ <=> Acetyl-CoA + CO2 + NADH + H+ (R00209, EC 1.2.1.104). Catalysed by dihydrolipoyl dehydrogenase: lpdA (BacF7301_05025), lpdA (BacF7301_15230). Alternatively: 2 Reduced ferredoxin + Acetyl-CoA + CO2 + 2 H+ <=> 2 Oxidized ferredoxin + Pyruvate + CoA (R01196, EC 1.2.7.1, 1.2.7.11). Catalysed by 2-oxoglutarate/2-oxoacid ferredoxin oxidoreductase subunit alpha: BacF7301_03170, BacF7301_15380; 2-oxoglutarate/2-oxoacid ferredoxin oxidoreductase subunit beta: BacF7301_03175, BacF7301_15370; pyruvate-ferredoxin/flavodoxin oxidoreductase: nifJ (BacF7301_23620). Alternatively: Pyruvate + CoA + Oxidized flavodoxin <=> Acetyl-CoA + CO2 + Reduced flavodoxin (R10866, EC 1.2.8.1). Catalysed by pyruvate-ferredoxin/flavodoxin oxidoreductase: nifJ.
(4) Enzyme N6-(dihydrolipoyl)lysine <=> Enzyme N6-(lipoyl)lysine. Enzyme N6-(dihydrolipoyl)lysine + NAD+ <=> Enzyme N6-(lipoyl)lysine + NADH + H+ (R07618, EC 1.8.1.4). Catalysed by dihydrolipoyl dehydrogenase: lpdA.

[Phosphate acetyltransferase-acetate kinase pathway, acetyl-CoA => acetate (module M00579, complete in this genome)]
(1) Acetyl-CoA <=> Acetyl phosphate. Acetyl-CoA + Orthophosphate <=> CoA + Acetyl phosphate (R00230, EC 2.3.1.8). Catalysed by phosphate acetyltransferase: pta (BacF7301_07900).
(2) Acetyl phosphate <=> Acetate. ATP + Acetate <=> ADP + Acetyl phosphate (R00315, EC 2.7.2.1). Catalysed by acetate kinase: BacF7301_07905.

[CAM (Crassulacean acid metabolism), light (module M00169, complete in this genome)]
(1) (S)-Malate <=> Pyruvate + CO2. (S)-Malate + NADP+ <=> Pyruvate + CO2 + NADPH + H+ (R00216, EC 1.1.1.40). Catalysed by malate dehydrogenase (oxaloacetate-decarboxylating)(NADP+): BacF7301_24870.
(2) Pyruvate <=> Phosphoenolpyruvate. ATP + Pyruvate + Orthophosphate <=> AMP + Phosphoenolpyruvate + Diphosphate (R00206, EC 2.7.9.1). Catalysed by pyruvate, orthophosphate dikinase: BacF7301_19700.

[Further reactions]
Oxaloacetate <=> (S)-Malate. (S)-Malate + NAD+ <=> Oxaloacetate + NADH + H+ (R00342, EC 1.1.1.37). Catalysed by malate dehydrogenase: BacF7301_01510, mdh (BacF7301_08850).
Phosphoenolpyruvate => Pyruvate. ATP + Pyruvate <=> ADP + Phosphoenolpyruvate (R00200, EC 2.7.1.40). Catalysed by pyruvate kinase: pyk (BacF7301_03325).
Acetyl-CoA + Formate <=> Pyruvate. Acetyl-CoA + Formate <=> CoA + Pyruvate (R00212, EC 2.3.1.54). Catalysed by formate C-acetyltransferase: pflB (BacF7301_14360).
Acetate <=> Acetyl adenylate. ATP + Acetate <=> Diphosphate + Acetyl adenylate (R00316, EC 6.2.1.1). Catalysed by acetyl-CoA synthetase: BacF7301_07400.
Acetyl adenylate <=> Acetyl-CoA. Acetyl adenylate + CoA <=> AMP + Acetyl-CoA (R00236, EC 6.2.1.1). Catalysed by acetyl-CoA synthetase: BacF7301_07400.
Pyruvate => Oxaloacetate. ATP + Pyruvate + HCO3- <=> ADP + Orthophosphate + Oxaloacetate (R00344, EC 6.4.1.1). Catalysed by pyruvate carboxylase subunit B: BacF7301_04060, BacF7301_23505.
Pyruvate => Acetate. Pyruvate + Ubiquinone + H2O <=> Acetate + Ubiquinol + CO2 (R03145, EC 1.2.5.1). Catalysed by pyruvate dehydrogenase (quinone): BacF7301_24015.
Acetyl-CoA => Malonyl-CoA. ATP + Acetyl-CoA + HCO3- <=> ADP + Orthophosphate + Malonyl-CoA (R00742, EC 6.4.1.2). Catalysed by acetyl-CoA carboxylase, biotin carboxylase subunit: accC (BacF7301_22090), accC (BacF7301_24705).
Acetyl-CoA => alpha-Isopropylmalate. alpha-Isopropylmalate + CoA <=> Acetyl-CoA + 3-Methyl-2-oxobutanoic acid + H2O (R01213, EC 2.3.3.13). Catalysed by 2-isopropylmalate synthase: BacF7301_24200.
(R)-Lactate <=> Pyruvate. (R)-Lactate + NAD+ <=> Pyruvate + NADH + H+ (R00704, EC 1.1.1.28). Catalysed by D-lactate dehydrogenase: BacF7301_22885.
Oxaloacetate <=> Phosphoenolpyruvate. ATP + Oxaloacetate <=> ADP + Phosphoenolpyruvate + CO2 (R00341, EC 4.1.1.49). Catalysed by phosphoenolpyruvate carboxykinase (ATP): pckA (BacF7301_02630).
Phosphoenolpyruvate => Pyruvate. Nucleoside triphosphate + Pyruvate <=> NDP + Phosphoenolpyruvate (R02320, EC 2.7.1.40). Catalysed by pyruvate kinase: pyk.
Oxaloacetate => Pyruvate. Oxaloacetate + 2 Sodium cation <=> Pyruvate + CO2 + 2 Sodium cation (R12212, EC 7.2.4.2). Catalysed by oxaloacetate decarboxylase (Na+ extruding) subunit gamma: BacF7301_23510; carboxybiotin decarboxylase: BacF7301_11940, BacF7301_23460, BacF7301_23500.
(S)-Malate <=> Fumarate. (S)-Malate <=> Fumarate + H2O (R01082, EC 4.2.1.2). Catalysed by fumarate hydratase, class I: BacF7301_00565.
(R)-S-Lactoylglutathione => (R)-Lactate. (R)-S-Lactoylglutathione + H2O <=> Glutathione + (R)-Lactate (R01736, EC 3.1.2.6). Catalysed by hydroxyacylglutathione hydrolase: BacF7301_17040.
(R)-S-Lactoylglutathione <=> Methylglyoxal. (R)-S-Lactoylglutathione <=> Glutathione + Methylglyoxal (R02530, EC 4.4.1.5). Catalysed by lactoylglutathione lyase: BacF7301_22910.

[Modules complete in this genome]
Phosphate acetyltransferase-acetate kinase pathway, acetyl-CoA => acetate (M00579)
Pyruvate oxidation, pyruvate => acetyl-CoA (M00307)
CAM (Crassulacean acid metabolism), light (M00169)
